# Lipid metabolism > sphingolipid biosynthesis

Organism: Coffea canephora
Source: MapMan bin assignment (PLAZA 5.0)

Lipid metabolism > sphingolipid biosynthesis > serine C-palmitoyltransferase complex (5):
Cc04_g09460, Cc07_g09230, Cc08_g11730, Cc10_g03090, Cc11_g04320

Lipid metabolism > sphingolipid biosynthesis > delta-8 sphingolipid desaturase (SLD) (2):
Cc02_g38710, Cc08_g10680

Lipid metabolism > sphingolipid biosynthesis > sphingolipid fatty acid 2-hydroxylase (FAH) (2):
- Cc09_g07510
- Cc09_g07560

Lipid metabolism > sphingolipid biosynthesis > ceramide glucosyltransferase (GCS) (1):
- Cc06_g10470

Lipid metabolism > sphingolipid biosynthesis > ceramide kinase (1):
Cc02_g04600

Lipid metabolism > sphingolipid biosynthesis > glycosylinositol phosphorylceramide (GIPC) biosynthesis (5):
- Cc02_g03690
- Cc02_g06810
- Cc02_g08970
- Cc02_g10420
- Cc06_g01930

Lipid metabolism > sphingolipid biosynthesis > serine C-palmitoyltransferase regulator (ORM) (2):
Cc02_g39640, Cc08_g16570

Lipid metabolism > sphingolipid biosynthesis > ketosphinganine reductase (TSC10) (1):
Cc03_g03280

Lipid metabolism > sphingolipid biosynthesis > sphingobase hydroxylase (SBH) (2):
Cc10_g06330, Cc11_g13090

Lipid metabolism > sphingolipid biosynthesis > delta-4 sphingolipid desaturase (DSD) (1):
- Cc02_g13170

Lipid metabolism > sphingolipid biosynthesis > ceramide synthase (LOH) (3):
Cc11_g11210 Cc04_g07950 Cc02_g18800

Lipid metabolism > sphingolipid biosynthesis > sphingosine transfer protein (2):
Cc09_g08080 Cc11_g10260

Lipid metabolism > sphingolipid biosynthesis > sphingoid long-chain base kinase (1):
- Cc02_g29660

Lipid metabolism > sphingolipid biosynthesis > sphingoid long-chain base phosphate phosphatase (1):
- Cc06_g23350

Identifier: 5.4
Parent bin: Lipid metabolism
Child terms with annotated genes: Lipid metabolism > sphingolipid biosynthesis > serine C-palmitoyltransferase complex (5); Lipid metabolism > sphingolipid biosynthesis > delta-8 sphingolipid desaturase (SLD) (2); Lipid metabolism > sphingolipid biosynthesis > sphingolipid fatty acid 2-hydroxylase (FAH) (2); Lipid metabolism > sphingolipid biosynthesis > ceramide glucosyltransferase (GCS) (1); Lipid metabolism > sphingolipid biosynthesis > ceramide kinase (1); Lipid metabolism > sphingolipid biosynthesis > glycosylinositol phosphorylceramide (GIPC) biosynthesis (5); Lipid metabolism > sphingolipid biosynthesis > serine C-palmitoyltransferase regulator (ORM) (2); Lipid metabolism > sphingolipid biosynthesis > ketosphinganine reductase (TSC10) (1); Lipid metabolism > sphingolipid biosynthesis > sphingobase hydroxylase (SBH) (2); Lipid metabolism > sphingolipid biosynthesis > delta-4 sphingolipid desaturase (DSD) (1); Lipid metabolism > sphingolipid biosynthesis > ceramide synthase (LOH) (3); Lipid metabolism > sphingolipid biosynthesis > sphingosine transfer protein (2); Lipid metabolism > sphingolipid biosynthesis > sphingoid long-chain base kinase (1); Lipid metabolism > sphingolipid biosynthesis > sphingoid long-chain base phosphate phosphatase (1)
